MapMan bin: Cytoskeleton organisation > actin and tubulin folding > post-CCT Tubulin folding pathway > TFC tubulin folding cofactors > cofactor (TFC-E)
Species: Sequoiadendron giganteum
Database: MapMan bin assignment (PLAZA 5.0)
Identifier: 20.3.3.1.5
Parent bin: Cytoskeleton organisation > actin and tubulin folding > post-CCT Tubulin folding pathway > TFC tubulin folding cofactors

Genes assigned to this bin (1):
- SEGI_17074
